Organism: Mus musculus
Source: Rat Genome Database disease ontology annotations
Evidence codes: ISO sequence orthology

Genes annotated directly (1):
- Elovl5 (ELOVL fatty acid elongase 5): ISO from OMIM; ISO from ClinVar PMID:25065913

Disease: spinocerebellar ataxia 38
An autosomal dominant cerebellar ataxia that is characterized by slowly progressive ataxia and nystagmus, presenting in mid-adulthood, and has material basis in mutation to the ELOVL5 gene.
Identifier: DOID:0050985
Synonyms: ELOVL5-RELATED CONDITION; SCA38; spinocerebellar ataxia type 38
Parent terms: is a autosomal dominant cerebellar ataxia
